Organism: Leptospira biflexa serovar Patoc strain 'Patoc 1 (Paris)'. Proteins placed by automatic annotation (unreviewed entries).

Sub-pathway: isopentenyl diphosphate from 1-deoxy-D-xylulose 5-phosphate
Step 5 of 6: (E)-4-hydroxy-3-methylbut-2-enyl-diphosphate synthase (flavodoxin) (EC 1.17.7.3); (E)-4-hydroxy-3-methylbut-2-enyl-diphosphate synthase (ferredoxin) (EC 1.17.7.1). Genes: ispG (LEPBI_I1285, B0SP71)
  (2E)-4-hydroxy-3-methylbut-2-enyl diphosphate + oxidized [flavodoxin] + H2O + 2 H(+) = 2-C-methyl-D-erythritol 2,4-cyclic diphosphate + reduced [flavodoxin] [RHEA:43604]
  (2E)-4-hydroxy-3-methylbut-2-enyl diphosphate + 2 oxidized [2Fe-2S]-[ferredoxin] + H2O = 2-C-methyl-D-erythritol 2,4-cyclic diphosphate + 2 reduced [2Fe-2S]-[ferredoxin] + H(+) [RHEA:26119]
Step 6 of 6: 4-hydroxy-3-methylbut-2-enyl diphosphate reductase (EC 1.17.7.4). Genes: ispH (LEPBI_I1588, B0SQZ4)
  isopentenyl diphosphate + 2 oxidized [2Fe-2S]-[ferredoxin] + H2O = (2E)-4-hydroxy-3-methylbut-2-enyl diphosphate + 2 reduced [2Fe-2S]-[ferredoxin] + 2 H(+) [RHEA:24488]
  dimethylallyl diphosphate + 2 oxidized [2Fe-2S]-[ferredoxin] + H2O = (2E)-4-hydroxy-3-methylbut-2-enyl diphosphate + 2 reduced [2Fe-2S]-[ferredoxin] + 2 H(+) [RHEA:24825]

Pathway: isopentenyl diphosphate biosynthesis via DXP pathway (isoprenoid biosynthesis) in Leptospira biflexa serovar Patoc strain 'Patoc 1 (Paris)'.
